fructose 2,6-bisphosphate biosynthesis

Organism: Brachypodium distachyon
Source: BrachypodiumCyc table of 20230103 (computationally predicted pathway/genome database)

Reaction steps:
1. H2O + β-D-fructose 2,6-bisphosphate => phosphate + β-D-fructofuranose 6-phosphate (EC 3.1.3.46; 3.1.3.46-RXN)
   enzyme: fructose-2,6-bisphosphatase, encoded by Bradi1g51970, Bradi1g65420
   follows step 2
2. β-D-fructofuranose 6-phosphate + ATP => H+ + β-D-fructose 2,6-bisphosphate + ADP (EC 2.7.1.105; 6-PHOSPHOFRUCTO-2-KINASE-RXN)
   enzyme: fructose-6P, 2 kinase, encoded by Bradi1g51970, Bradi1g65420, Bradi2g34580

Genes (3): Bradi1g51970, Bradi1g65420, Bradi2g34580

Identifier: PWY66-423
Pathway class: Metabolic Regulator Biosynthesis
Evidence in the reference record: computational

Summary (from the reference record of this pathway):
General Background Fructose-2,6-bisphosphate is a potent allosteric regulator with dual simultaneous functions. It is an activator of phosphofructokinase and an inhibitor of fructose-1,6-bisphosphatase, the key rate-limiting enzymes of glycolysis and gluconeogenesis, respectively [PMID 1657152, 8393580, 7574501]. In plants β-D-fructose 2,6-bisphosphate is a key regulator of primary carbohydrate metabolism in photosynthetic tissues [PMID 10899575]. An increased concentration of intracellular β-D-fructose 2,6-bisphosphate increases glycolytic flux, while at low concentrations of the metabolite, there is a net increase in gluconeogenic flux [PMID 12379646]. The metabolic role of β-D-fructose 2,6-bisphosphate has great potential for therapeutic intervention in type II diabetes [PMID 11165514]. About this Pathway Mammals and plants have bifunctional 6-phosphofructo-2-kinase/fructose-2,6-bisphosphatases (PFK/FBPases) that catalyze both the synthesis and degradation of β-D-fructose 2,6-bisphosphate due to two independent catalytic domains in a single polypeptide chain. The kinase domain is localized within the amino-terminal part of the enzyme, and the bisphosphatase domain is in the carboxy-terminal region [PMID 16839880].TIGAR, a novel p53-inducible protein, only catalyzes the dephosphorylation of β-D-fructose 2,6-bisphosphate. In fungi two different enzymes catalyze the two functions. It has been suggested that the primary role of the enzyme is protection against oxidative stress [PMID 16839880]. It increases flux through gluconeogenesis, which increases the isomerization of β-D-fructofuranose 6-phosphate to D-glucopyranose 6-phosphate. The latter metabolite is diverted into the pentose phosphate pathway resulting in the generation of NADPH required for glutathione-peroxide redox reactions and glutathione-glutaredoxin redox reactions and production of glutathione, an important anti-oxidant.
